Protein biosynthesis > cytosolic ribosome > large subunit (LSU) > LSU proteome component > RPL13a component
Galdieria sulphuraria, MapMan bin assignment (Mercator4 X4, Ensembl Plants 39)

Identifier: 17.1.1.1.14
Parent bin: Protein biosynthesis > cytosolic ribosome > large subunit (LSU) > LSU proteome component

Genes assigned to this bin (1):
- Gasu_08090 (60S ribosomal protein L13A)
